One subsystem of EMBL GEMs Kozakia baliensis DSM 14400, a genome-scale metabolic model of Kozakia baliensis DSM 14400: 3 reactions and 2 genes.
The model file names no subsystems; reactions are grouped by the subsystem or pathway that their identifiers have in BiGG, VMH, KEGG or MetaCyc, so a group may be only a fragment of its pathway.

reaction | equation | compartment | EC | gene rule | PMID
Acetoin dehydrogenase | NAD+ + R Acetoin → H+ + NADH + Diacetyl | cytosol | 1.1.1.303 | WP_070402145.1 | -
Acetoin dehydrogenase | NADP+ + R Acetoin → H+ + NADPH + Diacetyl | cytosol | - | WP_070402145.1 | -
HCO3 equilibration reaction | CO2 + H2O ⇌ H+ + Bicarbonate | cytosol | 4.2.1.1 | WP_070403663.1 (can also be spontaneous) | -

Subsystem: Butanoate metabolism